L-lysine biosynthesis via DAP pathway in Eubacterium oxidoreducens

Class: Amino-acid biosynthesis. Proteins placed by automatic annotation (unreviewed entries).

Sub-pathway: (S)-tetrahydrodipicolinate from L-aspartate
Step 1 of 4: aspartate kinase (EC 2.7.2.4). Genes: SAMN02910417_02478 (A0A1G6CKI1)
  L-aspartate + ATP = 4-phospho-L-aspartate + ADP [RHEA:23776]
Step 3 of 4: 4-hydroxy-tetrahydrodipicolinate synthase (EC 4.3.3.7). Genes: dapA (SAMN02910417_00416, A0A1G6ACB6)
  L-aspartate 4-semialdehyde + pyruvate = (2S,4S)-4-hydroxy-2,3,4,5-tetrahydrodipicolinate + H2O + H(+) [RHEA:34171]
Step 4 of 4: 4-hydroxy-tetrahydrodipicolinate reductase (EC 1.17.1.8). Genes: dapB (SAMN02910417_00417, A0A1G6ACA4)
  (S)-2,3,4,5-tetrahydrodipicolinate + NAD(+) + H2O = (2S,4S)-4-hydroxy-2,3,4,5-tetrahydrodipicolinate + NADH + H(+) [RHEA:35323]
  (S)-2,3,4,5-tetrahydrodipicolinate + NADP(+) + H2O = (2S,4S)-4-hydroxy-2,3,4,5-tetrahydrodipicolinate + NADPH + H(+) [RHEA:35331]

Sub-pathway: DL-2,6-diaminopimelate from (S)-tetrahydrodipicolinate
Step 1 of 1: diaminopimelate dehydrogenase (EC 1.4.1.16). Genes: SAMN02910417_00382 (A0A1G6ABB6)
  meso-2,6-diaminopimelate + NADP(+) + H2O = (S)-2-amino-6-oxoheptanedioate + NH4(+) + NADPH + H(+) [RHEA:13561]

Sub-pathway: LL-2,6-diaminopimelate from (S)-tetrahydrodipicolinate (aminotransferase route)
Step 1 of 1: LL-diaminopimelate aminotransferase (EC 2.6.1.83). Genes: dapL (SAMN02910417_00411, A0A1G6AC22)
  (2S,6S)-2,6-diaminopimelate + 2-oxoglutarate = (S)-2,3,4,5-tetrahydrodipicolinate + L-glutamate + H2O + H(+) [RHEA:23988]

Sub-pathway: DL-2,6-diaminopimelate from LL-2,6-diaminopimelate
Step 1 of 1: diaminopimelate epimerase (EC 5.1.1.7). Genes: dapF (SAMN02910417_01674, A0A1G6BNM8)
  (2S,6S)-2,6-diaminopimelate = meso-2,6-diaminopimelate [RHEA:15393]

Sub-pathway: L-lysine from DL-2,6-diaminopimelate
Step 1 of 1: diaminopimelate decarboxylase (EC 4.1.1.20). Genes: lysA (SAMN02910417_01648, A0A1G6BMX8)
  meso-2,6-diaminopimelate + H(+) = L-lysine + CO2 [RHEA:15101]
